Lipoprotein biosynthesis (diacylglyceryl transfer) in Kocuria sediminis

Class: Protein modification. Proteins placed by automatic annotation (unreviewed entries).

Member: phosphatidylglycerol--prolipoprotein diacylglyceryl transferase (EC 2.5.1.145). Genes: lgt (GMA12_13835, A0A6N8GSD9)
  L-cysteinyl-[prolipoprotein] + a 1,2-diacyl-sn-glycero-3-phospho-(1'-sn-glycerol) = an S-1,2-diacyl-sn-glyceryl-L-cysteinyl-[prolipoprotein] + sn-glycerol 1-phosphate + H(+) [RHEA:56712]
